L-methionine biosynthesis via salvage pathway in Parashewanella spongiae

Class: Amino-acid biosynthesis. Proteins placed by automatic annotation (unreviewed entries).

Sub-pathway: S-methyl-5-thio-alpha-D-ribose 1-phosphate from S-methyl-5'-thioadenosine (hydrolase route)
Step 1 of 2: adenosylhomocysteine nucleosidase (EC 3.2.2.9); methylthioadenosine nucleosidase (EC 3.2.2.16). Genes: mtnN (D5R81_06695, A0A3A6TQ66)
  S-methyl-5'-thioadenosine + H2O = 5-(methylsulfanyl)-D-ribose + adenine [RHEA:13617]
  S-adenosyl-L-homocysteine + H2O = S-(5-deoxy-D-ribos-5-yl)-L-homocysteine + adenine [RHEA:17805]
  5'-deoxyadenosine + H2O = 5-deoxy-D-ribose + adenine [RHEA:29859]

Sub-pathway: L-methionine from S-methyl-5-thio-alpha-D-ribose 1-phosphate
Step 3 of 6: acireductone synthase (EC 3.1.3.77). Genes: mtnC (D5R81_10870, A0A3A6TLD6)
  5-methylsulfanyl-2,3-dioxopentyl phosphate + H2O = 1,2-dihydroxy-5-(methylsulfanyl)pent-1-en-3-one + phosphate [RHEA:21700]
